EMBL GEMs Tenacibaculum mesophilum DSM 13764: Cysteine Metabolism
Organism: Tenacibaculum mesophilum DSM 13764
12 reactions and 19 genes.
The model file names no subsystems; reactions are grouped by the subsystem or pathway that their identifiers have in BiGG, VMH, KEGG or MetaCyc, so a group may be only a fragment of its pathway.

reaction | equation | compartment | EC | gene rule | PMID
AMPTASECG: Alanyl aminopeptidase (cys-gly) | Cys-Gly + H2O → L-Cysteine + Glycine | cytosol | 3.4.13.18 | F9Y86_RS02165 or F9Y86_RS02185 or F9Y86_RS14945 | -
CYSDS: Cysteine Desulfhydrase | L-Cysteine + H2O → Hydrogen sulfide + Ammonium + Pyruvate | cytosol | 4.4.1.8 | F9Y86_RS10825 or F9Y86_RS06950 or F9Y86_RS01360 | -
CYSS: Cysteine synthase | O-Acetyl-L-serine + Hydrogen sulfide → Acetate + L-Cysteine + H+ | cytosol | 2.5.1.65 | cysM or F9Y86_RS01370 or F9Y86_RS01550 | -
CYSTA: Cysteine transaminase | 2-Oxoglutarate + L-Cysteine ⇌ L-Glutamate + Mercaptopyruvate | cytosol | 2.6.1.3 | F9Y86_RS10520 | -
SADT2: Sulfate adenyltransferase | ATP + GTP + H2O + Sulfate → Adenosine 5'-phosphosulfate + GDP + Phosphate + Diphosphate | cytosol | 2.7.7.4 | tuf or (F9Y86_RS01335 and cysD) | -
ADSK: Adenylyl-sulfate kinase | Adenosine 5'-phosphosulfate + ATP → ADP + H+ + 3'-Phosphoadenylyl sulfate | cytosol | 2.7.1.25 | F9Y86_RS08245 or (F9Y86_RS01335 and cysD) | -
PAPSR: Phosphoadenylyl-sulfate reductase (thioredoxin) | 3'-Phosphoadenylyl sulfate + Reduced thioredoxin → 2 H+ + Adenosine 3',5'-bisphosphate + Sulfite + Oxidized thioredoxin | cytosol | 1.8.4.8 | trxA or trxA or F9Y86_RS01345 or (trxA and F9Y86_RS01345) or (trxA and F9Y86_RS01345) | -
BPNT: 3',5'-bisphosphate nucleotidase | H2O + Adenosine 3',5'-bisphosphate → AMP + Phosphate | cytosol | 3.1.3.7 | surE | -
SULR: Sulfite reductase  NADPH2 | 5 H+ + 3 Nicotinamide adenine dinucleotide phosphate - reduced + Sulfite → 3 H2O + Hydrogen sulfide + 3 Nicotinamide adenine dinucleotide phosphate | cytosol | 1.8.1.2 | WP_073182632.1 | -
SERAT: Serine O-acetyltransferase | Acetyl-CoA + L-Serine ⇌ O-Acetyl-L-serine + Coenzyme A | cytosol | 2.3.1.30 | epsC | -
SLCYSS: O-acetyl-L-serine sulfhydrylase | O-Acetyl-L-serine + Thiosulfate → Acetate + S-Sulfo-L-cysteine | cytosol | 2.5.1.47 | cysM | -
SCYSSL: S-sulfo-L-cysteine sulfite lyase | 2 Reduced glutathione + S-Sulfo-L-cysteine → L-Cysteine + Oxidized glutathione + H+ + Sulfite | cytosol | - | - | -